Organism: Coleophoma cylindrospora. Proteins placed by automatic annotation (unreviewed entries).

Member: 2-methoxy-6-polyprenyl-1,4-benzoquinol methylase (EC 2.1.1.201). Genes: COQ5 (BP6252_06323, A0A3D8RN10)
  a 2-methoxy-6-(all-trans-polyprenyl)benzene-1,4-diol + S-adenosyl-L-methionine = a 5-methoxy-2-methyl-3-(all-trans-polyprenyl)benzene-1,4-diol + S-adenosyl-L-homocysteine + H(+) [RHEA:28286]
Member: 3-demethylubiquinol 3-O-methyltransferase (EC 2.1.1.64); polyprenyldihydroxybenzoate methyltransferase (EC 2.1.1.114). Genes: COQ3 (BP6252_00797, A0A3D8SR31)
  a 3-demethylubiquinol + S-adenosyl-L-methionine = a ubiquinol + S-adenosyl-L-homocysteine + H(+) [RHEA:44380]
  a 3-demethylubiquinone + S-adenosyl-L-methionine = a ubiquinone + S-adenosyl-L-homocysteine [RHEA:81215]
  a 3,4-dihydroxy-5-(all-trans-polyprenyl)benzoate + S-adenosyl-L-methionine = a 4-hydroxy-3-methoxy-5-(all-trans-polyprenyl)benzoate + S-adenosyl-L-homocysteine + H(+) [RHEA:44452]
Member: 4-hydroxybenzoate polyprenyltransferase (EC 2.5.1.39). Genes: BP6252_03143 (A0A3D8S7G9)
  an all-trans-polyprenyl diphosphate + 4-hydroxybenzoate = a 4-hydroxy-3-(all-trans-polyprenyl)benzoate + diphosphate [RHEA:44504]
Member: 3-demethoxyubiquinol 3-hydroxylase (EC 1.14.99.60). Genes: COQ7 (BP6252_12368, A0A3D8QGQ4)
  a 5-methoxy-2-methyl-3-(all-trans-polyprenyl)benzene-1,4-diol + AH2 + O2 = a 3-demethylubiquinol + A + H2O [RHEA:50908]
Member: 4-hydroxy-3-methoxy-5-polyprenylbenzoate decarboxylase (EC 4.1.1.130). Genes: COQ4 (BP6252_05474, A0A3D8RUE0)
  a 4-hydroxy-3-methoxy-5-(all-trans-polyprenyl)benzoate + H(+) = a 2-methoxy-6-(all-trans-polyprenyl)phenol + CO2 [RHEA:81179]
Member: 4-hydroxy-3-polyprenylbenzoate 5-hydroxylase (EC 1.14.15.45); 2-methoxy-6-polyprenylphenol 4-hydroxylase (EC 1.14.15.46). Genes: COQ6 (BP6252_02658, A0A3D8SH35)
  a 4-hydroxy-3-(all-trans-polyprenyl)benzoate + 2 reduced [2Fe-2S]-[ferredoxin] + O2 + 2 H(+) = a 3,4-dihydroxy-5-(all-trans-polyprenyl)benzoate + 2 oxidized [2Fe-2S]-[ferredoxin] + H2O [RHEA:81195]
  a 2-methoxy-6-(all-trans-polyprenyl)phenol + 2 reduced [2Fe-2S]-[ferredoxin] + O2 + 2 H(+) = a 2-methoxy-6-(all-trans-polyprenyl)benzene-1,4-diol + 2 oxidized [2Fe-2S]-[ferredoxin] + H2O [RHEA:81183]
Other members. Genes: BP6252_09320 (A0A3D8R269)

Pathway: ubiquinone biosynthesis (cofactor biosynthesis) in Coleophoma cylindrospora.
